Organism: Trifolium pratense
Source: MapMan bin assignment (PLAZA 5.0)

Genes assigned to this bin (1):
- TPR.G9312

MapMan bin: Amino acid metabolism > biosynthesis > glutamate family > glutamate-derived amino acids > proline > main pathway > pyrroline-5-carboxylate reductase
Identifier: 4.1.1.1.4.1.2
Parent bin: Amino acid metabolism > biosynthesis > glutamate family > glutamate-derived amino acids > proline > main pathway
